Organism: Lotus japonicus
Source: MapMan bin assignment (MapMan store resource 543)

Genes assigned to this bin (1):
- lotjagi2g1v0440600

MapMan bin: Protein translocation > nucleus > nuclear pore complex (NPC) > outer ring > scaffold nucleoporin (SEH1)
Identifier: 23.5.1.1.7
Parent bin: Protein translocation > nucleus > nuclear pore complex (NPC) > outer ring
